Purine metabolism in Francisella cf. novicida (strain Fx1)
Subsystem of Path2Models BMID000000142770, a genome-scale metabolic model of Francisella cf. novicida (strain Fx1). It holds 75 reactions and 47 genes.
The model assigns no subsystems; reactions are grouped by the KEGG pathway of their KEGG reaction, so a group may be only a fragment of its pathway. Arrows are two-way because the pipeline did not curate directions.

1. ATP:pyruvate 2-O-phosphotransferase, EC 2.7.1.40
   pyruvate + ATP <-> H(+) + ADP + phosphoenolpyruvate  (intracellular)
   Genes: FNFX1_1368 or FNFX1_0277
   KEGG R00200

2. GTP:pyruvate 2-O-phosphotransferase, EC 2.7.1.40
   H(+) + pyruvate + GTP <-> H(+) + GDP(2-) + phosphoenolpyruvate  (intracellular)
   Genes: FNFX1_1368 or FNFX1_0277
   KEGG R00430

3. 2'-Deoxyguanosine 5'-diphosphate:oxidized-thioredoxin 2'-oxidoreductase, EC 1.17.4.1
   thioredoxin + GDP(2-) <-> thioredoxin disulfide + H2O + dGDP  (intracellular)
   Genes: FNFX1_1015
   KEGG R02019

4. ATP:dGMP phosphotransferase, EC 2.7.4.12, 2.7.4.8
   dGDP + ADP <-> ATP + dGMP(2-)  (intracellular)
   Genes: FNFX1_0698
   KEGG R02090

5. 2'-Deoxyguanosine 5'-monophosphate phosphohydrolase, EC 3.1.3.2, 3.1.3.31, 3.1.3.5, 3.1.3.6, 3.6.1.11
   H2O + dGMP(2-) <-> 2'-deoxyguanosine + phosphate  (intracellular)
   Genes: FNFX1_0506
   KEGG R01968

6. Deoxyguanosine:orthophosphate ribosyltransferase, EC 2.4.2.1, 2.4.2.4
   guanine + 2-deoxy-alpha-D-ribose 1-phosphate(2-) <-> 2'-deoxyguanosine + phosphate  (intracellular)
   Genes: FNFX1_0676
   KEGG R01969

7. dGTP triphosphohydrolase, EC 3.1.5.1
   H2O + dGTP(3-) <-> H(+) + triphosphate(4-) + 2'-deoxyguanosine  (intracellular)
   Genes: FNFX1_0626
   KEGG R01856

8. ATP:deoxyguanosine 5'-phosphotransferase, EC 2.7.1.113, 2.7.1.74
   H(+) + dGMP(2-) + ADP <-> ATP + 2'-deoxyguanosine  (intracellular)
   Genes: FNFX1_0506
   KEGG R01967

9. 2'-Deoxyguanosine 5'-triphosphate diphosphohydrolase, EC 3.5.4.25, 3.6.1.-, 3.6.1.19, 3.6.1.23, 3.6.1.55, 3.6.1.56
   H2O + dGTP(3-) <-> H(+) + diphosphate(3-) + dGMP(2-)  (intracellular)
   Genes: FNFX1_1505
   KEGG R01855

10. 5-phosphoribosylamine:diphosphate phospho-alpha-D-ribosyltransferase (glutamate-amidating), EC 2.4.2.14
   H2O + L-glutamine zwitterion + 5-phosphoribosyl diphosphate <-> diphosphate(3-) + 5-phosphonato-D-ribosylaminium(1-) + L-glutamate  (intracellular)
   Genes: FNFX1_1741
   KEGG R01072

11. Xanthosine-5'-phosphate:L-glutamine amido-ligase (AMP-forming), EC 6.3.4.1, 6.3.5.2
   H2O + 5'-xanthylate(2-) + ATP + L-glutamine zwitterion <-> 2 H(+) + diphosphate(3-) + GMP(3-) + AMP + L-glutamate  (intracellular)
   Genes: FNFX1_0926
   KEGG R01231

12. 5'-Phosphoribosylformylglycinamide:L-glutamine amido-ligase (ADP-forming), EC 6.3.5.3
   H2O + ATP + L-glutamine zwitterion + N(2)-formyl-N(1)-(5-phospho-D-ribosyl)glycinamide(2-) <-> H(+) + 2-(Formamido)-N1-(5-prime-phosphoribosyl)acetamidine + ADP + L-glutamate + phosphate  (intracellular)
   Genes: FNFX1_1740
   KEGG R04463

13. 2-(Formamido)-N1-(5-phosphoribosyl)acetamidine cyclo-ligase (ADP-forming), EC 6.3.3.1
   H(+) + ATP + 2-(Formamido)-N1-(5-prime-phosphoribosyl)acetamidine <-> H(+) + 5-amino-1-(5-phosphonato-D-ribosyl)imidazol-3-ium + ADP + phosphate  (intracellular)
   Genes: FNFX1_0412
   KEGG R04208

14. 5-amino-1-(5-phospho-D-ribosyl)imidazole:carbon-dioxide ligase (ADP-forming), EC 6.3.4.18
   2 H(+) + 5-carboxylatoamino-1-(5-O-phosphonato-D-ribosyl)imidazole(3-) + ADP + phosphate <-> ATP + 5-amino-1-(5-phosphonato-D-ribosyl)imidazol-3-ium + bicarbonate  (intracellular)
   Genes: FNFX1_0416
   KEGG R07404

15. Xanthosine-5'-phosphate:ammonia ligase (AMP-forming), EC 6.3.4.1, 6.3.5.2
   2 H(+) + diphosphate(3-) + GMP(3-) + AMP <-> NH4(+) + 5'-xanthylate(2-) + ATP  (intracellular)
   Genes: FNFX1_0926
   KEGG R01230

16. Deoxyadenosine aminohydrolase, EC 3.5.4.17, 3.5.4.4
   H(+) + H2O + 2'-deoxyadenosine <-> NH4(+) + 2'-deoxyinosine  (intracellular)
   Genes: FNFX1_0702
   KEGG R02556

17. Deoxyinosine:orthophosphate ribosyltransferase, EC 2.4.2.1, 2.4.2.4
   hypoxanthine + 2-deoxy-alpha-D-ribose 1-phosphate(2-) <-> phosphate + 2'-deoxyinosine  (intracellular)
   Genes: FNFX1_0676
   KEGG R02748

18. Adenosine aminohydrolase, EC 3.5.4.4
   H(+) + H2O + adenosine <-> NH4(+) + inosine  (intracellular)
   Genes: FNFX1_0702
   KEGG R01560

19. Inosine 5'-monophosphate phosphohydrolase, EC 3.1.3.1, 3.1.3.31, 3.1.3.5
   inosine + phosphate <-> IMP(2-) + H2O  (intracellular)
   Genes: FNFX1_0506
   KEGG R01126

20. IMP:L-aspartate ligase (GDP-forming), EC 6.3.4.4
   H(+) + IMP(2-) + L-aspartate(1-) + GTP <-> 2 H(+) + GDP(2-) + N(6)-(1,2-dicarboxylatoethyl)-AMP(4-) + phosphate  (intracellular)
   Genes: FNFX1_0173
   KEGG R01135

21. N6-(1,2-dicarboxyethyl)AMP AMP-lyase (fumarate-forming), EC 4.3.2.2
   AMP + fumarate(2-) <-> N(6)-(1,2-dicarboxylatoethyl)-AMP(4-)  (intracellular)
   Genes: FNFX1_1735
   KEGG R01083

22. ATP:GMP phosphotransferase, EC 2.7.4.8
   H(+) + GMP(3-) + ATP <-> GDP(2-) + ADP  (intracellular)
   Genes: FNFX1_0698
   KEGG R00332

23. polyribonucleotide:phosphate guanylyltransferase, EC 2.7.7.8
   A 3'-phosphopolynucleotide + phosphate <-> GDP(2-) + A 3'-phosphopolynucleotide  (intracellular)
   Genes: FNFX1_0602
   KEGG R00439

24. polyribonucleotide:phosphate adenylyltransferase, EC 2.7.7.8
   A 3'-phosphopolynucleotide + phosphate <-> A 3'-phosphopolynucleotide + ADP  (intracellular)
   Genes: FNFX1_0602
   KEGG R00437

25. ATP:polynucleotide adenylyltransferase, EC 2.7.7.19, 2.7.7.48, 2.7.7.6
   ATP + A 3'-phosphopolynucleotide <-> diphosphate(3-) + A 3'-phosphopolynucleotide  (intracellular)
   Genes: FNFX1_0268 or FNFX1_0606 or FNFX1_1445 or FNFX1_1606 or FNFX1_1607
   KEGG R00435

26. GTP:RNA guanylyltransferase (DNA-directed), EC 2.7.7.48, 2.7.7.6
   A 3'-phosphopolynucleotide + GTP <-> diphosphate(3-) + A 3'-phosphopolynucleotide  (intracellular)
   Genes: FNFX1_0268 or FNFX1_0606 or FNFX1_1445 or FNFX1_1606 or FNFX1_1607
   KEGG R00441

27. Deoxyadenosine 5'-triphosphate:DNA deoxynucleotidyltransferase (DNA-directed), EC 2.7.7.7
   diphosphate(3-) + DNA <-> dATP + DNA  (intracellular)
   Genes: FNFX1_0002 or FNFX1_0162 or FNFX1_0169 or FNFX1_0213 or FNFX1_0484 or FNFX1_0541 or FNFX1_1002 or FNFX1_1640
   KEGG R00375

28. ATP:dADP phosphotransferase, EC 2.7.4.6
   ATP + dADP <-> dATP + ADP  (intracellular)
   Genes: FNFX1_0277 or FNFX1_1368
   KEGG R01137

29. dATP:pyruvate 2-O-phosphotransferase, EC 2.7.1.40
   pyruvate + dATP <-> H(+) + dADP + phosphoenolpyruvate  (intracellular)
   Genes: FNFX1_1368 or FNFX1_0277
   KEGG R01138

30. 2'-Deoxyadenosine 5'-diphosphate:oxidized-thioredoxin 2'-oxidoreductase, EC 1.17.4.1
   thioredoxin + ADP <-> thioredoxin disulfide + H2O + dADP  (intracellular)
   Genes: FNFX1_1015
   KEGG R02017

31. ATP:dAMP phosphotransferase, EC 2.7.4.11, 2.7.4.3
   dADP + ADP <-> ATP + dAMP  (intracellular)
   Genes: FNFX1_1188
   KEGG R01547

32. 2'-Deoxyadenosine 5'-monophosphate phosphohydrolase, EC 3.1.3.5
   H2O + dAMP <-> 2'-deoxyadenosine + phosphate  (intracellular)
   Genes: FNFX1_0506
   KEGG R02088

33. Deoxyadenosine:orthophosphate ribosyltransferase, EC 2.4.2.1, 2.4.2.4
   adenine + 2-deoxy-alpha-D-ribose 1-phosphate(2-) <-> 2'-deoxyadenosine + phosphate  (intracellular)
   Genes: FNFX1_0676
   KEGG R02557

34. ATP:deoxyadenosine 5'-phosphotransferase, EC 2.7.1.74, 2.7.1.76
   H(+) + dAMP + ADP <-> ATP + 2'-deoxyadenosine  (intracellular)
   Genes: FNFX1_0506
   KEGG R02089

35. dGTP:pyruvate 2-O-phosphotransferase, EC 2.7.1.40
   pyruvate + dGTP(3-) <-> H(+) + dGDP + phosphoenolpyruvate  (intracellular)
   Genes: FNFX1_1368 or FNFX1_0277
   KEGG R01858

36. ATP:dGDP phosphotransferase, EC 2.7.4.6
   H(+) + ATP + dGDP <-> dGTP(3-) + ADP  (intracellular)
   Genes: FNFX1_0277 or FNFX1_1368
   KEGG R01857

37. Deoxyguanosine 5'-triphosphate:DNA deoxynucleotidyltransferase (DNA-directed), EC 2.7.7.7
   diphosphate(3-) + DNA <-> dGTP(3-) + DNA  (intracellular)
   Genes: FNFX1_0002 or FNFX1_0162 or FNFX1_0169 or FNFX1_0213 or FNFX1_0484 or FNFX1_0541 or FNFX1_1002 or FNFX1_1640
   KEGG R00376

38. AMP:diphosphate phospho-D-ribosyltransferase, EC 2.4.2.7, 2.4.2.8
   adenine + 5-phosphoribosyl diphosphate <-> diphosphate(3-) + AMP  (intracellular)
   Genes: FNFX1_1673
   KEGG R00190

39. IMP:diphosphate phospho-D-ribosyltransferase, EC 2.4.2.8
   hypoxanthine + 5-phosphoribosyl diphosphate <-> diphosphate(3-) + IMP(2-)  (intracellular)
   Genes: FNFX1_0174
   KEGG R01132

40. IMP:NAD+ oxidoreductase, EC 1.1.1.205
   H(+) + NADH(2-) + 5'-xanthylate(2-) <-> IMP(2-) + H2O + NAD(+)  (intracellular)
   Genes: FNFX1_0668
   KEGG R01130

41. Inosine 5'-triphosphate pyrophosphohydrolase, EC 3.6.1.-, 3.6.1.19, 3.6.1.8
   H2O + ITP(3-) <-> H(+) + diphosphate(3-) + IMP(2-)  (intracellular)
   Genes: FNFX1_1505
   KEGG R00720

42. IMP 1,2-hydrolase (decyclizing), EC 2.1.2.3, 3.5.4.10
   IMP(2-) + H2O <-> 5-formamido-1-(5-phospho-D-ribosyl)imidazole-4-carboxamide(2-)  (intracellular)
   Genes: FNFX1_0172
   KEGG R01127

43. 10-Formyltetrahydrofolate:5'-phosphoribosyl-5-amino-4-imidazolecarboxamide formyltransferase, EC 2.1.2.3
   10-formyltetrahydrofolate(2-) + 5-amino-1-(5-phospho-D-ribosyl)imidazole-4-carboxamide(2-) <-> 5-formamido-1-(5-phospho-D-ribosyl)imidazole-4-carboxamide(2-) + (6S)-5,6,7,8-tetrahydrofolate  (intracellular)
   Genes: FNFX1_0172 or FNFX1_0414 or FNFX1_1781
   KEGG R04560

44. 5-formaminoimidazole-4-carboxamide-1-beta-D-ribofuranosyl 5'-monophosphate synthetase, EC 6.3.4.-
   ATP + 5-amino-1-(5-phospho-D-ribosyl)imidazole-4-carboxamide(2-) + formate <-> 5-formamido-1-(5-phospho-D-ribosyl)imidazole-4-carboxamide(2-) + ADP + phosphate  (intracellular)
   Genes: FNFX1_0172
   KEGG R06975

45. 10-Formyltetrahydrofolate:5'-phosphoribosylglycinamide formyltransferase, EC 2.1.2.2
   H(+) + N(2)-formyl-N(1)-(5-phospho-D-ribosyl)glycinamide(2-) + (6S)-5,6,7,8-tetrahydrofolate <-> 10-formyltetrahydrofolate(2-) + N(1)-(5-phospho-D-ribosyl)glycinamide(1-)  (intracellular)
   Genes: FNFX1_0414 or FNFX1_1781 or FNFX1_0172
   KEGG R04325

46. 5'-Inosinate phosphoribohydrolase, EC 3.2.2.12
   hypoxanthine + D-ribose 5-phosphate <-> IMP(2-) + H2O  (intracellular)
   Genes: FNFX1_0174
   KEGG R01128

47. XMP:pyrophosphate phosphoribosyltransferase, EC 2.4.2.22, 2.4.2.8
   9H-xanthine + 5-phosphoribosyl diphosphate <-> diphosphate(3-) + 5'-xanthylate(2-)  (intracellular)
   Genes: FNFX1_0174
   KEGG R02142

48. GMP:diphosphate 5-phospho-alpha-D-ribosyltransferase, EC 2.4.2.22, 2.4.2.7, 2.4.2.8
   guanine + 5-phosphoribosyl diphosphate <-> diphosphate(3-) + GMP(3-)  (intracellular)
   Genes: FNFX1_0174 or FNFX1_1673
   KEGG R01229

49. Guanosine 5'-monophosphate phosphohydrolase, EC 3.1.3.1, 3.1.3.2, 3.1.3.25, 3.1.3.31, 3.1.3.5, 3.1.3.6, 3.6.1.11
   guanosine + phosphate <-> GMP(3-) + H2O  (intracellular)
   Genes: FNFX1_0506
   KEGG R01227

50. GTP diphosphohydrolase (diphosphate-forming), EC 3.5.4.25, 3.6.1.19, 3.6.1.55, 3.6.1.8, 3.6.1.9
   H2O + GTP <-> H(+) + diphosphate(3-) + GMP(3-)  (intracellular)
   Genes: FNFX1_1505
   KEGG R00426

51. ATP:sulfate adenylyltransferase, EC 2.7.7.4
   H(+) + ATP + sulfate <-> diphosphate(3-) + adenosine 5'-phosphosulfate  (intracellular)
   Genes: FNFX1_0958 or FNFX1_0962
   KEGG R00529

52. ATP:adenylylsulfate 3'-phosphotransferase, EC 2.7.1.25
   H(+) + 3'-phosphoadenosine-5'-phosphosulfate + ADP <-> adenosine 5'-phosphosulfate + ATP  (intracellular)
   Genes: FNFX1_0957
   KEGG R00509

53. XTP pyrophosphohydrolase, EC 3.6.1.-, 3.6.1.19
   H(+) + diphosphate(3-) + 5'-xanthylate(2-) <-> XTP(3-) + H2O  (intracellular)
   Genes: FNFX1_1505
   KEGG R02720

54. 2'-Deoxyinosine-5'-triphosphate pyrophosphohydrolase, EC 3.6.1.-, 3.6.1.19
   dITP + H2O <-> H(+) + diphosphate(3-) + dIMP  (intracellular)
   Genes: FNFX1_1505
   KEGG R03531

55. 1-(5'-Phosphoribosyl)-5-amino-4-imidazolecarboxamide:pyrophosphate phosphoribosyltransferase, EC 2.4.2.7
   5-phosphoribosyl diphosphate + 5-amino-4-imidazolecarboxyamide <-> diphosphate(3-) + 5-amino-1-(5-phospho-D-ribosyl)imidazole-4-carboxamide(2-)  (intracellular)
   Genes: FNFX1_1673
   KEGG R04378

56. 1-(5'-Phosphoribosyl)-5-amino-4-(N-succinocarboxamide)-imidazole AMP-lyase, EC 4.3.2.2
   (2S)-2-[5-amino-1-(5-O-phosphonato-beta-D-ribosyl)imidazole-4-carboxamido]succinate <-> 5-amino-1-(5-phospho-D-ribosyl)imidazole-4-carboxamide(2-) + fumarate(2-)  (intracellular)
   Genes: FNFX1_1735
   KEGG R04559

57. Xanthosine 5'-phosphate phosphohydrolase, EC 3.1.3.5
   H2O + 5'-xanthylate(2-) <-> xanthosine + phosphate  (intracellular)
   Genes: FNFX1_0506
   KEGG R02719

58. Xanthosine:orthophosphate ribosyltransferase, EC 2.4.2.-, 2.4.2.1
   9H-xanthine + alpha-D-ribose 1-phosphate(2-) <-> xanthosine + phosphate  (intracellular)
   Genes: FNFX1_0676
   KEGG R02297

59. ATP:GDP phosphotransferase, EC 2.7.4.6, 2.7.4.8
   H(+) + GTP + ADP <-> ATP + GDP(2-)  (intracellular)
   Genes: FNFX1_0277 or FNFX1_1368
   KEGG R00330

60. inosine:phosphate alpha-D-ribosyltransferase, EC 2.4.2.1, 2.4.2.15, 2.4.2.44
   hypoxanthine + alpha-D-ribose 1-phosphate(2-) <-> inosine + phosphate  (intracellular)
   Genes: FNFX1_0676
   KEGG R01863

61. ATP:D-ribose-5-phosphate diphosphotransferase, EC 2.7.6.1
   H(+) + AMP + 5-phosphoribosyl diphosphate <-> ATP + D-ribose 5-phosphate  (intracellular)
   Genes: FNFX1_1047
   KEGG R01049

62. D-Ribose 1,5-phosphomutase, EC 5.4.2.2, 5.4.2.7
   alpha-D-ribose 1-phosphate(2-) <-> D-ribose 5-phosphate  (intracellular)
   Genes: FNFX1_1638 or FNFX1_0501
   KEGG R01057

63. ATP:ADP phosphatransferase, EC 2.4.2.12, 2.7.4.6, 3.6.4.10
   ATP + ADP <-> ATP + ADP  (intracellular)
   Genes: FNFX1_0277 or FNFX1_1368
   KEGG R00124

64. ATP:AMP phosphotransferase, EC 2.7.4.3
   AMP + ATP <-> 2 ADP  (intracellular)
   Genes: FNFX1_1188
   KEGG R00127

65. ATP:IDP phosphotransferase, EC 2.7.4.6
   H(+) + ATP + IDP <-> ITP(3-) + ADP  (intracellular)
   Genes: FNFX1_0277
   KEGG R00722

66. guanosine 3'-diphosphate 5'-triphosphate 5'-phosphohydrolase, EC 3.6.1.11, 3.6.1.40
   2 H(+) + guanosine 3',5'-bis(diphosphate) + phosphate <-> H(+) + guanosine 3'-diphosphate 5'-triphosphate + H2O  (intracellular)
   Genes: FNFX1_1448
   KEGG R03409

67. ATP:GTP 3'-diphosphotransferase, EC 2.7.6.5
   H(+) + AMP + guanosine 3'-diphosphate 5'-triphosphate <-> ATP + GTP  (intracellular)
   Genes: FNFX1_1547
   KEGG R00429

68. P1,P4-bis(5'-adenosyl)-tetraphosphate nucleotidebisphosphohydrolase, EC 3.6.1.41
   2 H(+) + 2 ADP <-> P(1),P(4)-bis(5'-adenosyl) tetraphosphate(4-) + H2O  (intracellular)
   Genes: FNFX1_0551
   KEGG R00125

69. ATP:dIDP phosphotransferase, EC 2.7.4.6
   dIDP + ATP <-> dITP + ADP  (intracellular)
   Genes: FNFX1_0277
   KEGG R03530

70. 5-carboxyamino-1-(5-phospho-D-ribosyl)imidazole carboxymutase, EC 5.4.99.18
   5-amino-1-(5-phosphonato-D-ribosyl)imidazole-4-carboxylate <-> 5-carboxylatoamino-1-(5-O-phosphonato-D-ribosyl)imidazole(3-)  (intracellular)
   Genes: FNFX1_0415
   KEGG R07405

71. ATP:adenosine 5'-phosphotransferase, EC 2.7.1.20, 2.7.1.74
   H(+) + AMP + ADP <-> adenosine + ATP  (intracellular)
   Genes: FNFX1_0506
   KEGG R00185

72. Adenosine 5'-monophosphate phosphohydrolase, EC 3.1.3.1, 3.1.3.2, 3.1.3.31, 3.1.3.5, 3.1.3.6, 3.6.1.11, 3.6.1.5, 3.6.1.9
   adenosine + phosphate <-> AMP + H2O  (intracellular)
   Genes: FNFX1_0506
   KEGG R00183

73. Adenosine:phosphate alpha-D-ribosyltransferase, EC 2.4.2.1, 2.4.2.28
   adenosine + phosphate <-> adenine + alpha-D-ribose 1-phosphate(2-)  (intracellular)
   Genes: FNFX1_0676
   KEGG R01561

74. Adenosine ribohydrolase, EC 3.2.2.1, 3.2.2.7, 3.2.2.8
   H2O + adenosine <-> adenine + beta-D-ribose  (intracellular)
   Genes: FNFX1_0676
   KEGG R01245

75. guanosine:phosphate alpha-D-ribosyltransferase, EC 2.4.2.1, 2.4.2.15
   guanine + alpha-D-ribose 1-phosphate(2-) <-> guanosine + phosphate  (intracellular)
   Genes: FNFX1_0676
   KEGG R02147